Pathway: Riboflavin metabolism - Streptomyces koelreuteriae
KEGG pathway skg00740
Organism: Streptomyces koelreuteriae (Prokaryotes > Bacteria > Actinomycetota > Streptomyces)
Genes are placed on KEGG's reference pathway by orthology. The organism may not use every step.
Class: Metabolism > Metabolism of cofactors and vitamins

[Riboflavin biosynthesis, plants and bacteria, GTP => riboflavin/FMN/FAD (module M00125, partly present)]
Step 1: GTP => 2,5-Diamino-6-(5-phospho-D-ribosylamino)pyrimidin-4(3H)-one. GTP + 4 H2O <=> Formate + 2,5-Diamino-6-(5-phospho-D-ribosylamino)pyrimidin-4(3H)-one + 2 Orthophosphate (R00425, EC 3.5.4.25). Catalysed by GTP cyclohydrolase II: ribA (KJK29_04870), KJK29_19875; 3,4-dihydroxy 2-butanone 4-phosphate synthase / GTP cyclohydrolase II: KJK29_32165.
Step 2: 2,5-Diamino-6-(5-phospho-D-ribosylamino)pyrimidin-4(3H)-one => 5-Amino-6-(5'-phosphoribosylamino)uracil. Reaction R03459. No gene is listed for this step.
Step 3: 5-Amino-6-(5'-phosphoribosylamino)uracil => 5-Amino-6-(5'-phospho-D-ribitylamino)uracil. Reaction R03458. No gene is listed for this step.
Step 4: 5-Amino-6-(5'-phospho-D-ribitylamino)uracil => 5-Amino-6-(1-D-ribitylamino)uracil. Reaction R07280. No gene is listed for this step.
Step 5: New starting compound: D-Ribulose 5-phosphate => L-3,4-Dihydroxybutan-2-one 4-phosphate. D-Ribulose 5-phosphate <=> L-3,4-Dihydroxybutan-2-one 4-phosphate + Formate (R07281, EC 4.1.99.12). Catalysed by 3,4-dihydroxy 2-butanone 4-phosphate synthase / GTP cyclohydrolase II: KJK29_32165.
Step 6: 5-Amino-6-(1-D-ribitylamino)uracil + L-3,4-Dihydroxybutan-2-one 4-phosphate => 6,7-Dimethyl-8-(D-ribityl)lumazine. 5-Amino-6-(1-D-ribitylamino)uracil + L-3,4-Dihydroxybutan-2-one 4-phosphate <=> 6,7-Dimethyl-8-(D-ribityl)lumazine + 2 H2O + Orthophosphate (R04457, EC 2.5.1.78). Catalysed by 6,7-dimethyl-8-ribityllumazine synthase: ribH (KJK29_32170).
Step 7: 6,7-Dimethyl-8-(D-ribityl)lumazine => Riboflavin. 2 6,7-Dimethyl-8-(D-ribityl)lumazine <=> Riboflavin + 5-Amino-6-(1-D-ribitylamino)uracil (R00066, EC 2.5.1.9). Catalysed by riboflavin synthase: KJK29_32155.
Step 8: Riboflavin => FMN. ATP + Riboflavin <=> ADP + FMN (R00549, EC 2.7.1.26). Catalysed by riboflavin kinase / FMN adenylyltransferase: KJK29_09085.
Step 9: FMN => FAD. ATP + FMN <=> Diphosphate + FAD (R00161, EC 2.7.7.2). Catalysed by riboflavin kinase / FMN adenylyltransferase: KJK29_09085.

[Further reactions]
Dimethylallyl phosphate + Reduced FMN => Prenylated FMNH2. Dimethylallyl phosphate + Reduced FMN <=> Prenylated FMNH2 + Orthophosphate (R11225, EC 2.5.1.129). Catalysed by flavin prenyltransferase: KJK29_15205.
FMN => Reduced FMN. Reduced FMN + NADP+ <=> FMN + NADPH + H+ (R05706, EC 1.5.1.38). Catalysed by FMN reductase: ssuE (KJK29_01120), ssuE (KJK29_37495).
